Solute transport > carrier-mediated transport > DMT-type transporter superfamily > solute transporter *(UmamiT1/2/++)
Solanum tuberosum, MapMan bin assignment (Mercator4 v7, UniTato)

Identifier: 24.2.1.5
Parent bin: Solute transport > carrier-mediated transport > DMT-type transporter superfamily

Genes assigned to this bin (60):
- Sotub06g013330
- Soltu.DM.08G020350
- Soltu.DM.05G007950
- Soltu.DM.06G008600
- Soltu.DM.01G021860
- Soltu.DM.05G007980
- Soltu.DM.03G013220
- Soltu.DM.08G020340
- Soltu.DM.09G026460
- Soltu.DM.07G001400
- PGSC0003DMG400023655
- Soltu.DM.04G012790
- Soltu.DM.04G012800
- Sotub07g011230
- Soltu.DM.11G008840
- Soltu.DM.01G040630
- Soltu.DM.11G008870
- Soltu.DM.03G000580
- Soltu.DM.02G032660
- Soltu.DM.11G008970
- Soltu.DM.01G040660
- Soltu.DM.02G032690
- Soltu.DM.10G026390
- Soltu.DM.01G040670
- Soltu.DM.04G002510
- Soltu.DM.01G040650
- Soltu.DM.07G005860
- Soltu.DM.03G033310
- Soltu.DM.12G001340
- Soltu.DM.10G026380
- Soltu.DM.10G029930
- Soltu.DM.12G002830
- Soltu.DM.02G032700
- Soltu.DM.04G027110
- Soltu.DM.04G015390
- Soltu.DM.09G002620
- Soltu.DM.05G007940
- Sotub01g038700
- Soltu.DM.04G027090
- Soltu.DM.11G009120
- Sotub08g024350
- Soltu.DM.09G010070
- Soltu.DM.04G036030
- Soltu.DM.08G024820
- Soltu.DM.08G020320
- Soltu.DM.03G000570
- Soltu.DM.03G021340
- Soltu.DM.01G040640
- Soltu.DM.05G013780
- Soltu.DM.02G004640
- Soltu.DM.12G016760
- Soltu.DM.05G007970
- Soltu.DM.12G003470
- Soltu.DM.12G004230
- Soltu.DM.11G011180
- Soltu.DM.04G007320
- Soltu.DM.11G008850
- Soltu.DM.01G043940
- Soltu.DM.05G007960
- Soltu.DM.08G020330
